Organism: Tripterygium wilfordii
Source: MapMan bin assignment (PLAZA 5.0)

Genes assigned to this bin (2):
- TWI31G1138
- TWI79G1115

MapMan bin: Vesicle trafficking > endocytic trafficking > ESCRT-mediated sorting > ESCRT-I complex > auxiliary VPS23-interacting component SH3P2
Identifier: 22.4.1.1.4
Parent bin: Vesicle trafficking > endocytic trafficking > ESCRT-mediated sorting > ESCRT-I complex
